TCA cycle in Opitutaceae bacterium TAV5

Genome GCA_000242935.3 (Verrucomicrobiota); 14 of 16 orthologous groups present.

- GltA, Citrate synthase (COG0372; EC 2.3.3.16): OPIT5_19700 (AHF92134.1, 436 aa)
- AcnA, Aconitase A (COG1048; EC 4.2.1.3): OPIT5_16815 (AHF91624.1, 900 aa)
- IcdM, Isocitrate dehydrogenase (COG2838; EC 1.1.1.42): OPIT5_28950 (AHF93625.1, 744 aa)
- LeuB, Isocitrate dehydrogenase (COG0473; EC 1.1.1.42): OPIT5_21475 (AHF92440.1, 369 aa)
- SucA, 2-oxoglutarate dehydrogenase complex, dehydrogenase (E1) component (COG0567; EC 1.2.4.2): OPIT5_18285 (AHF91879.1, 915 aa)
- SucD, Succinyl-CoA synthetase, alpha subunit (COG0074; EC 6.2.1.5): OPIT5_27250 (AHF93367.1, 311 aa)
- SucC, Succinyl-CoA synthetase, beta subunit (COG0045; EC 6.2.1.5): OPIT5_27245 (AHF93366.1, 393 aa)
- SdhA, Succinate dehydrogenase, flavoprotein subunit (COG1053; EC 1.3.5.1): OPIT5_20390 (AHF92251.1, 641 aa)
- SdhB/FrdB, Succinate dehydrogenase, Fe-S protein subunit (COG0479; EC 1.3.5.1): OPIT5_20385 (AHF92250.1, 260 aa)
- TtdA, Fumarate hydratase class I, N-terminal domain (COG1951; EC 4.2.1.2): OPIT5_05280 (AHF89726.1, 557 aa)
- FumA, Fumarate hydratase class I, C-terminal domain (COG1838; EC 4.2.1.2): OPIT5_05280 (AHF89726.1, 557 aa)
- FumC, Fumarase hydratase, class II (COG0114; EC 4.2.1.2): OPIT5_16035 (AHF91508.1, 468 aa)
- Mdh, Malate dehydrogenase (COG0039; EC 1.1.1.37): OPIT5_04240 (AHF89562.1, 309 aa), OPIT5_04620 (AHF89625.1, 328 aa)
- AllD, Malate dehydrogenase (COG2055; EC 1.1.1.37): OPIT5_26855 (AHF93298.1, 366 aa)
Not found in this genome: AcnB (COG1049), Icd (COG0538)
